L-threonine degradation via oxydo-reductase pathway in Mucilaginibacter polytrichastri

Class: Amino-acid degradation. Proteins placed by automatic annotation (unreviewed entries).

Sub-pathway: glycine from L-threonine
Step 2 of 2: glycine C-acetyltransferase (EC 2.3.1.29). Genes: kbl (RG47T_3782, A0A1Q6A2S9)
  glycine + acetyl-CoA = (2S)-2-amino-3-oxobutanoate + CoA [RHEA:20736]
